Benzoate degradation in Paenibacillus thiaminolyticus
Subsystem of 49283.16 (emmamglass/ProbioticsAndWomensHealth), a genome-scale metabolic model of Paenibacillus thiaminolyticus. It holds 8 reactions and 21 genes.
The model file names no subsystems; reactions are grouped by the subsystem or pathway that their identifiers have in BiGG, VMH, KEGG or MetaCyc, so a group may be only a fragment of its pathway.
Gene identifiers with a prefix, such as plv:ERIC2_c10020, appear to be sequence matches in KEGG and can belong to other species.

- NADPH + H+ + Acetoacetyl-CoA ⇌ NADP + (S)-3-Hydroxybutyryl-CoA in the cytosol. (S)-3-Hydroxybutanoyl-CoA:NADP+ oxidoreductase (EC 1.1.1.157), encoded by plv:ERIC2_c10020 or plen:EIM92_14465 or clb:Clo1100_0882 or cce:Ccel_0986 or plen:EIM92_22045 or plv:ERIC2_c10030.
- 3-oxoadipate-enol-lactone + H2O ⇌ 3-Oxoadipate + H+ in the cytosol. 4-Carboxymethylbut-3-en-4-olide enol-lactonohydrolase (EC 3.1.1.24), encoded by amt:Amet_1907 or buq:AC233_33200 or pvo:PVOR_29943 or rsm:CMR15_30648 or phh:AFB00_12485.
- 4-Carboxy-4-hydroxy-2-oxoadipate ⇌ 4-Oxalomesaconate + H2O in the cytosol. 2-Hydroxy-4-oxobutane-1,2,4-tricarboxylate 2,3-hydro-lyase (EC 4.2.1.83), encoded by pse:NH8B_3548 or pnp:IJ22_07370 or gct:GC56T3_2841 or coh:EAV92_08655 or sus:Acid_6637.
- Catechol + O2 → 2-Hydroxymuconic semialdehyde + H+ in the cytosol. Catechol:oxygen 2,3-oxidoreductase(decyclizing) (EC 1.13.11.2), encoded by bmet:BMMGA3_14555 or nmk:CHR53_09980.
- 3-Sulfocatechol + H2O + O2 → 2-Hydroxymuconate + 2 H+ + Sulfite in the cytosol. 2,3-dihydroxybenzenesulfonate 2,3-dioxygenase (EC 1.13.11.2), encoded by bmet:BMMGA3_14555 or nmk:CHR53_09980.
- 3-Hydroxypimelyl-CoA + NAD ⇌ 3-Ketopimelyl-CoA + NADH + H+ in the cytosol. 3-hydroxypimeloyl-CoA:NAD+ oxidoreductase (EC 1.1.1.259), encoded by pchi:PC41400_20880.
- 3-Ketopimelyl-CoA + CoA ⇌ Glutaryl-CoA + Acetyl-CoA in the cytosol. dicarboxylate 3oxoacyl-coa thiolase (c7:0) (EC 2.3.1.-), encoded by pchi:PC41400_20875.
- cis,cis-Muconate + H+ ⇌ (+)-Muconolactone in the cytosol. 2,5-Dihydro-5-oxofuran-2-acetate lyase (decyclizing) (EC 5.5.1.1), encoded by meso:BSQ44_15050.